Organism: Chara braunii
Source: MapMan bin assignment (PLAZA 5.0)

Genes assigned to this bin (16):
AMT1;8, AMT1;3, CBR_g74721, AMT1;4, CBR_g19210, CBR_g10970, CBR_g37114, AMT1;6, AMT1;1, CBR_g37101, AMT1;2, CBR_g37113, CBR_g40726, AMT1;09, CBR_g52251, AMT1;5

MapMan bin: Solute transport > channels > AMT family > ammonium transporter (AMT1)
Identifier: 24.3.4.1
Parent bin: Solute transport > channels > AMT family
